# Drug metabolism - cytochrome P450 - Asterias amurensis (Northern Pacific seastar)
KEGG pathway aamu00982
Organism: Asterias amurensis (Northern Pacific seastar) (Eukaryotes > Animals > other Deuterostomes > Echinoderms)
Projected from a reference pathway through KEGG orthologs, so not all of it need apply to this organism.
Only part of this genome's gene assignments is listed here.
Class: Metabolism > Xenobiotics biodegradation and metabolism

Reactions:
- Morphine (BAN) => Morphine-3-glucuronide. Morphine + UDP-glucuronate <=> Morphine-3-glucuronide + UDP (R08262, EC 2.4.1.17). Catalysed by glucuronosyltransferase: 139935262, 139948853.
- Morphine (BAN) => Morphine-6-glucuronide. Morphine + UDP-glucuronate <=> Morphine-6-glucuronide + UDP (R08263, EC 2.4.1.17). Catalysed by glucuronosyltransferase: 139935262, 139948853.
- Codeine (USP) => Codeine-6-glucuronide. UDP-glucuronate + Codeine <=> UDP + Codeine-6-glucuronide (R08261, EC 2.4.1.17). Catalysed by glucuronosyltransferase: 139935262, 139948853.
- Aldophosphamide => 4-Glutathionyl cyclophosphamide. Aldophosphamide + Glutathione <=> 4-Glutathionyl cyclophosphamide + H2O (R08280, EC 2.5.1.18). Catalysed by prostaglandin-H2 D-isomerase / glutathione transferase: 139952899.
- Aldophosphamide => Alcophosphamide. Aldophosphamide + NADH + H+ <=> Alcophosphamide + NAD+ (R08281, EC 1.1.1.1). Catalysed by S-(hydroxymethyl)glutathione dehydrogenase / alcohol dehydrogenase: 139952984.
- Aldophosphamide => Carboxyphosphamide. Aldophosphamide + NAD+ + H2O <=> Carboxyphosphamide + NADH + H+ (R08282, EC 1.2.1.5). Catalysed by aldehyde dehydrogenase (NAD(P)+): 139943262.
- Aldophosphamide => Carboxyphosphamide. Aldophosphamide + NADP+ + H2O <=> Carboxyphosphamide + NADPH + H+ (R08283, EC 1.2.1.5). Catalysed by aldehyde dehydrogenase (NAD(P)+): 139943262.
- 2-Phenyl-1,3-propanediol monocarbamate => 3-Carbamoyl-2-phenylpropionaldehyde. 2-Phenyl-1,3-propanediol monocarbamate + NAD+ <=> 3-Carbamoyl-2-phenylpropionaldehyde + NADH + H+ (R08306, EC 1.1.1.1). Catalysed by S-(hydroxymethyl)glutathione dehydrogenase / alcohol dehydrogenase: 139952984.
- 3-Carbamoyl-2-phenylpropionaldehyde => 3-Carbamoyl-2-phenylpropionic acid. 3-Carbamoyl-2-phenylpropionaldehyde + NAD+ + H2O <=> 3-Carbamoyl-2-phenylpropionic acid + NADH + H+ (R08307, EC 1.2.1.5). Catalysed by aldehyde dehydrogenase (NAD(P)+): 139943262.
- 4-Hydroxy-5-phenyltetrahydro-1,3-oxazin-2-one => 5-Phenyl-1,3-oxazinane-2,4-dione. 4-Hydroxy-5-phenyltetrahydro-1,3-oxazin-2-one + NAD+ <=> 5-Phenyl-1,3-oxazinane-2,4-dione + NADH + H+ (R08310, EC 1.1.1.1). Catalysed by S-(hydroxymethyl)glutathione dehydrogenase / alcohol dehydrogenase: 139952984.
